L-tryptophan biosynthesis in Saccharomonospora piscinae

Class: Amino-acid biosynthesis. Proteins placed by automatic annotation (unreviewed entries).

Sub-pathway: L-tryptophan from chorismate
Step 1 of 5: anthranilate synthase (EC 4.1.3.27). Genes: trpE (B1813_07765, A0A1V9A4T0)
  chorismate + L-glutamine = anthranilate + pyruvate + L-glutamate + H(+) [RHEA:21732]
Step 2 of 5: anthranilate phosphoribosyltransferase (EC 2.4.2.18). Genes: trpD (B1813_20425, A0A1V8ZWZ2)
  N-(5-phospho-beta-D-ribosyl)anthranilate + diphosphate = 5-phospho-alpha-D-ribose 1-diphosphate + anthranilate [RHEA:11768]
Step 4 of 5: indole-3-glycerol-phosphate synthase (EC 4.1.1.48). Genes: trpC (B1813_07755, A0A1V9A4Z1)
  1-(2-carboxyphenylamino)-1-deoxy-D-ribulose 5-phosphate + H(+) = (1S,2R)-1-C-(indol-3-yl)glycerol 3-phosphate + CO2 + H2O [RHEA:23476]
Step 5 of 5: tryptophan synthase (EC 4.2.1.20). Genes: trpA (B1813_07745, A0A1V9A4T5), trpB (B1813_07750, A0A1V9A850)
  (1S,2R)-1-C-(indol-3-yl)glycerol 3-phosphate + L-serine = D-glyceraldehyde 3-phosphate + L-tryptophan + H2O [RHEA:10532]
